A KEGG organism pathway
Organism: Myotis yumanensis (Yuma myotis) (Eukaryotes > Animals > Mammals > Chiroptera)
Genes are placed on KEGG's reference pathway by orthology. The organism may not use every step.

[Interactions and regulation (reference wiring, genes placed by orthology)]
- CD80/CD86 activates CD28 and CTLA4.
- VEGFA activates FLT1.
- ANGPT1 binds TEK.
- ITGAL/ITGB2 binds ICAM1.
- TLR2/TLR4 indirectly activates JUN/FOS.
- TNFSF11 activates TNFRSF11A.

[Genes]
- CTSK (138995711): cathepsin K [K01371; EC 3.4.22.38]
- MMP1 (139018256): matrix metalloproteinase-1 (interstitial collagenase) [K01388; EC 3.4.24.7]
- 139018255: matrix metalloproteinase-3 (stromelysin 1, progelatinase) [K01394; EC 3.4.24.17]
- ATP6V1H (138993401): V-type H+-transporting ATPase subunit H [K02144]
- ATP6V1A (139003850): V-type H+-transporting ATPase subunit A [K02145; EC 7.1.2.2]
- ATP6V0D2 (138993110): V-type H+-transporting ATPase subunit d [K02146]
- ATP6V0D1 (138997089): V-type H+-transporting ATPase subunit d [K02146]
- ATP6V1B2 (139011180): V-type H+-transporting ATPase subunit B [K02147]
- ATP6V1B1 (139019987): V-type H+-transporting ATPase subunit B [K02147]
- ATP6V1C1 (138992956): V-type H+-transporting ATPase subunit C [K02148]
- ATP6V1C2 (139019692): V-type H+-transporting ATPase subunit C [K02148]
- ATP6V1D (139012312): V-type H+-transporting ATPase subunit D [K02149]
- ATP6V1E1 (139006724): V-type H+-transporting ATPase subunit E [K02150]
- ATP6V1E2 (139019409): V-type H+-transporting ATPase subunit E [K02150]
- ATP6V1F (139016183): V-type H+-transporting ATPase subunit F [K02151]
- ATP6V1G3 (138999236): V-type H+-transporting ATPase subunit G [K02152]
- ATP6V1G2 (139012718): V-type H+-transporting ATPase subunit G [K02152]
- ATP6V1G1 (139020806): V-type H+-transporting ATPase subunit G [K02152]
- ATP6V0E1 (139010218): V-type H+-transporting ATPase subunit e [K02153]
- ATP6V0E2 (139016551): V-type H+-transporting ATPase subunit e [K02153]
- ATP6V0A1 (138994393): V-type H+-transporting ATPase subunit a [K02154]
- ATP6V0A2 (138997783): V-type H+-transporting ATPase subunit a [K02154]
- ATP6V0A4 (139016234): V-type H+-transporting ATPase subunit a [K02154]
- TCIRG1 (139018826): V-type H+-transporting ATPase subunit a [K02154]
- ATP6V0C (139009157): V-type H+-transporting ATPase 16kDa proteolipid subunit [K02155]
- TNF (139013297): tumor necrosis factor isoform X1 [K03156]
- ATP6V0B (139003279): V-type H+-transporting ATPase 21kDa proteolipid subunit [K03661]
- FOS (139011136): (RefSeq) LOW QUALITY PROTEIN: protein c-Fos [K04379]
- IL1A (139019505): interleukin-1 alpha [K04383]
- JUN (139003413): transcription factor AP-1 [K04448]
- IL1B (139019504): interleukin-1 beta [K04519]
- IFNG (139005391): (RefSeq) interferon gamma [K04687]
- FLT1 (139006771): FMS-like tyrosine kinase 1 [K05096; EC 2.7.10.1]
- TEK (138998885): endothelial-specific receptor tyrosine kinase [K05121; EC 2.7.10.1]
- TNFRSF11A (139013482): tumor necrosis factor receptor superfamily member 11A [K05147]
- IL6 (139016984): interleukin-6 [K05405]
- 138993923: C-C motif chemokine 3-like [K05408]
- 138994023: C-C motif chemokine 3-like [K05408]
- CD80 (139003866): CD80 antigen [K05412]
- CD86 (139003892): CD86 antigen [K05413]
- IL23A (139007027): interleukin 23 subunit alpha [K05426]
- CSF2 (139011682): granulocyte-macrophage colony-stimulating factor [K05427]
- IL15 (139011721): interleukin 15 [K05433]
- VEGFA (139012479): (RefSeq) vascular endothelial growth factor A, long form [K05448]
- CSF1 (138995457): macrophage colony-stimulating factor 1 isoform X1 [K05453]
- ANGPT1 (138993023): angiopoietin 1 [K05465]
- TNFSF11 (139005049): tumor necrosis factor ligand superfamily member 11 [K05473]
- TNFSF13 (138995147): tumor necrosis factor ligand superfamily member 13 [K05475]
- TNFSF13B (139006084): tumor necrosis factor ligand superfamily member 13B [K05476]
- IL18 (139017514): interleukin 18 [K05482]
- IL17A (139013183): interleukin 17A [K05489]
- CXCL6 (139006896): C-X-C motif chemokine 5/6 [K05506]
- ITGAL (139009325): (RefSeq) integrin alpha-L isoform X1 [K05718]
- ITGB2 (139004214): (RefSeq) integrin beta-2 [K06464]
- CD28 (139014946): (RefSeq) T-cell-specific surface glycoprotein CD28 isoform X1 [K06470]
- ICAM1 (139010928): (RefSeq) intercellular adhesion molecule 1 [K06490]
- CTLA4 (139015516): cytotoxic T-lymphocyte-associated protein 4 [K06538]
- 139012600: MHC class II antigen [K06752]
- 139012601: MHC class II antigen [K06752]
- 139012602: MHC class II antigen [K06752]
- 139012604: MHC class II antigen [K06752]
- 139012605: MHC class II antigen [K06752]
- 139012606: MHC class II antigen [K06752]
- 139012607: MHC class II antigen [K06752]
- 139012608: MHC class II antigen [K06752]
- 139012635: MHC class II antigen [K06752]
- 139012640: MHC class II antigen [K06752]
- 139012644: MHC class II antigen [K06752]
- 139012645: MHC class II antigen [K06752]
- 139012647: MHC class II antigen [K06752]
- 139012648: MHC class II antigen [K06752]
- 139012649: MHC class II antigen [K06752]
- 139012650: MHC class II antigen [K06752]
- 139012651: MHC class II antigen [K06752]
- 139013270: MHC class II antigen [K06752]
- 139013271: MHC class II antigen [K06752]
- 139013272: MHC class II antigen [K06752]
- 139013273: MHC class II antigen [K06752]
- 138999308: uncharacterized protein [K06856]
- CXCL8 (139006904): (RefSeq) interleukin-8 [K10030]
- CXCL12 (139022091): (RefSeq) stromal cell-derived factor 1 isoform X1 [K10031]
- TLR2 (139010633): (RefSeq) toll-like receptor 2 isoform X1 [K10159]
- TLR4 (139020814): (RefSeq) toll-like receptor 4 [K10160]
- CCL5 (138994026): (RefSeq) C-C motif chemokine 5 [K12499]
- TGFB1 (138997390): (RefSeq) transforming growth factor beta-1 proprotein [K13375]
- TGFB2 (138999262): (RefSeq) transforming growth factor beta-2 proprotein [K13376]
- TGFB3 (139011035): transforming growth factor beta-3 [K13377]
- ACP5 (139010970): tartrate-resistant acid phosphatase type 5 [K14379; EC 3.1.3.2]
- 138994164: C-C motif chemokine 2-like [K14624]
- CCL20 (139015571): C-C motif chemokine 20 [K14625]

This pathway is Rheumatoid arthritis - Myotis yumanensis (Yuma myotis).
KEGG pathway myum05323
Class: Human Diseases > Immune disease

Rheumatoid arthritis (RA) is a chronic autoimmune joint disease where persistent inflammation affects bone remodeling leading to progressive bone destruction. In RA, abnormal activation of the immune system elevates pro-inflammatory cytokines and chemokines levels, which can promote synovial angiogenesis and leukocyte infiltration. The synovium forms a hyperplastic pannus with infiltrated macrophage-like and fibroblast-like synoviocytes and invades joints by secreting proteinases and inducing osteoclast differentiation.
